# NTRK1
Organism: Gallus gallus
Protein name: High affinity nerve growth factor receptor (Fragment)

Ligands in cell-cell communication lists:
1. CCN2: listed by ConnectomeDB2025; inferred from the human pair; PMID 15601748
2. NGF (Beta-nerve growth factor): listed by ConnectomeDB2025; inferred from the human pair; PMID 10490030, 14985763, 2157470, 7679912
3. NTF3 (Neurotrophin-3): listed by ConnectomeDB2025; inferred from the human pair; PMID 17439940